321760 targets
Arabidopsis lyrata, PlantRegMap

Method: promoter scan with the factor's binding motif, no further support

Genes with the motif in their promoter (392):
311407, 311805, 312551, 312603, 313260, 313345, 313859, 314327, 316070, 316895, 317684, 318457, 318838, 318898, 320430, 320698, 320991, 321802, 322562, 322778, 323005, 324038, 324760, 324761, 326918,
327213, 328551, 328916, 329741, 330483, 330738, 332011, 332020, 332145, 332347, 332733, 333042, 333508, 336216, 338150, 339481, 340457, 340841, 341089, 341583, 342752, 343769, 343937, 344663, 344762,
345604, 345605, 345606, 346222, 346360, 346776, 347231, 347316, 347817, 348285, 349537, 351577, 351979, 352125, 352690, 353031, 355259, 355577, 355774, 356466, 357682, 358227, 470372, 470771, 470918,
471022, 471028, 471138, 471708, 471833, 471894, 471910, 471952, 471969, 471970, 472002, 472005, 472167, 472337, 472566, 472612, 472613, 472736, 472912, 473128, 473334, 473486, 473526, 473558, 473802,
473812, 473882, 473920, 474201, 474250, 474319, 474427, 474438, 474976, 475254, 475314, 475446, 475543, 475649, 475851, 475864, 476184, 476337, 476546, 476547, 476762, 477231, 477341, 478023, 478268,
478556, 478737, 478974, 479020, 479120, 479531, 479655, 479830, 480065, 480841, 481095, 481301, 481379, 481754, 482009, 482026, 482201, 482509, 482979, 483463, 483929, 484023, 484068, 484195, 484624,
484746, 484885, 484911, 484937, 484971, 485082, 485258, 485398, 485445, 485693, 485694, 485977, 486008, 486135, 486194, 486214, 486720, 486728, 487134, 487338, 487468, 487469, 487606, 487684, 487685,
487780, 487993, 488028, 488062, 488063, 488230, 488472, 488578, 489072, 489751, 490351, 490353, 490821, 490969, 490970, 491257, 491392, 491409, 491840, 492071, 492099, 492227, 492247, 492454, 492770,
493352, 493891, 494355, 494469, 494519, 494731, 494842, 494924, 495116, 495211, 495482, 495494, 495530, 495579, 495650, 495764, 495982, 496078, 496148, 496210, 496583, 497078, 497286, 887296, 887308,
887669, 887697, 889839, 889979, 890334, 890493, 891101, 891298, 892791, 894457, 894458, 894483, 894861, 895302, 896621, 896853, 897229, 897452, 899721, 901596, 902360, 902367, 902586, 902774, 903390,
903647, 904320, 904328, 904903, 905122, 905858, 905989, 906015, 906672, 906871, 907336, 907544, 907697, 910347, 910428, 910879, 911609, 911646, 912305, 913177, 913850, 913909, 914012, 914175, 914555,
914626, 914987, 915376, 915647, 915959, 915963, 916107, 916160, 916295, 916828, 917075, 917212, 917537, 918079, 918552, 918780, 918888, 918978, 919331, 920600, 920643, 920663, 921441, 922079, 922210,
922950, 923053, 923618, 923704, 924345, 925128, 925191, 925257, 925746, 925777, 925784, 925854, 925891, 926203, 926344, 926580, 927225, 927952, 927953, 928171, 928172, 928396, 928632, 929319, 929631,
930161, 930390, 930417, 930618, 931186, 931409, 931715, 931828, 931863, 932494, 932579, 932755, 932907, 933138, 933370, 933740, 933986, 934868, 935540, 935675, 935947, 936280, 936830, 936875, 937291,
937371, 937390, 937473, 937994, 938338, 938438, 938553, 939043, 939227, 939228, 939874, 940329, 940626, 940824, 941221, 941343, 941441, 941442, 942653, 942697, 943295, 944044, 944135, 944495, 944499,
944515, 945445, 945714, 946834, 948479, 949096, 949154, 950166, 950378, 950590, 950690, 950713, 951273, 951414, 951661, 952145, 952201
